Organism: Cucumis sativus
Source: MapMan bin assignment (MapMan store resource 536)

Genes assigned to this bin (4):
csav3_3g044310 csav3_6g049670 csav3_6g012400 csav3_6g012370

MapMan bin: Cytoskeleton organisation > endoplasmic reticulum-cytoskeleton-plasma membrane interface > contact site modulator (VST)
Identifier: 20.7.3
Parent bin: Cytoskeleton organisation > endoplasmic reticulum-cytoskeleton-plasma membrane interface
